Synthesis and degradation of ketone bodies in Pseudoxanthomonas winnipegensis
Subsystem of 2480810.8 (emmamglass/ProbioticsAndWomensHealth), a genome-scale metabolic model of Pseudoxanthomonas winnipegensis. It holds 3 reactions and 7 genes.
The model file names no subsystems; reactions are grouped by the subsystem or pathway that their identifiers have in BiGG, VMH, KEGG or MetaCyc, so a group may be only a fragment of its pathway.
Gene identifiers with a prefix, such as psd:DSC_05820, appear to be sequence matches in KEGG and can belong to other species.

1. 3-Hydroxybutanoate:Nad+ Oxidoreductase, Glyoxysome (rxn34633_c), EC 1.1.1.30
   (R)-3-Hydroxybutanoate + NAD <=> Acetoacetate + NADH + H+  (cytosol)
   Genes: psd:DSC_05820

2. Succinyl-Coa:Acetoacetate Coa-Transferase (rxn00290_c), EC 2.8.3.5
   Acetoacetate + Succinyl-CoA <=> Succinate + Acetoacetyl-CoA  (cytosol)
   Genes: ssan:NX02_06790 or sacz:AOT14_06430 or psd:DSC_02560 or bfv:C628_06315 or stax:MC45_10645

3. Hydroxymethylglutaryl Coa Synthase, Mitochondrial (rxn30395_c), EC 2.3.3.10, 4.1.3.5
   H2O + Acetyl-CoA + Acetoacetyl-CoA => HMG-CoA + CoA + H+  (cytosol)
   Genes: afu:AF_2415